superpathway of chorismate metabolism in Aliivibrio finisterrensis
Subsystem of Aliivibrio_finisterrensis_MAG_01__testmultiplegenomes_RAST_fbamodel_SEED_model (TheMEMOLab/SalmonMicrobialGenomeAtlas_SMGA), a genome-scale metabolic model of Aliivibrio finisterrensis. It holds 3 reactions and 2 genes.
The model file names no subsystems; reactions are grouped by the subsystem or pathway that their identifiers have in BiGG, VMH, KEGG or MetaCyc, so a group may be only a fragment of its pathway.

reaction | equation | compartment | EC | gene rule | PMID
rxn08333_c0: 1,4-dihydroxy-2-naphthoate octaprenyltransferase | 1-4-Dihydroxy-2-naphthoate + Farnesylfarnesylgeraniol => CO2 + PPi + 2-Demethylmenaquinol 8 | cytosol_0 | 2.5.1.74 | Aliivibrio_finisterrensis_MAG_01__testmultiplegenomes.RAST.CDS.865 | -
rxn08130_c0: S-adenosylmethione:2-demthylmenaquinole methyltransferase (menaquinone 8) | S-Adenosyl-L-methionine + 2-Demethylmenaquinol 8 <=> S-Adenosyl-homocysteine + H+ + Menaquinol 8 | cytosol_0 | 2.1.1.163 | Aliivibrio_finisterrensis_MAG_01__testmultiplegenomes.RAST.CDS.529 | -
rxn09039_c0: 2-Octaprenyl-6-methoxy-benzoquinol methylase | S-Adenosyl-L-methionine + 2-Octaprenyl-6-methoxy-1,4-benzoquinol <=> S-Adenosyl-homocysteine + H+ + 2-Octaprenyl3-methyl-6-methoxy- 1,4-benzoquinol | cytosol_0 | 2.1.1.201 | Aliivibrio_finisterrensis_MAG_01__testmultiplegenomes.RAST.CDS.529 | -

Genes: Aliivibrio_finisterrensis_MAG_01__testmultiplegenomes.RAST.CDS.865, Aliivibrio_finisterrensis_MAG_01__testmultiplegenomes.RAST.CDS.529